Pyruvate metabolism - Aetokthonos hydrillicola Thurmond2011 Thurmond2011
KEGG pathway ahyd00620
Organism: Aetokthonos hydrillicola Thurmond2011 Thurmond2011 (Prokaryotes > Bacteria > Cyanobacteriota > Nostocales)
The steps and any description are KEGG's general ones. This genome's genes are matched to them by orthology.
Only part of this genome's gene assignments is listed here.
Class: Metabolism > Carbohydrate metabolism

## Reactions
- Acetate <=> Acetyl adenylate. ATP + Acetate <=> Diphosphate + Acetyl adenylate (R00316, EC 6.2.1.1). Catalysed by acetyl-CoA synthetase: acs (G7B40_019925).
- Acetyl adenylate <=> Acetyl-CoA. Acetyl adenylate + CoA <=> AMP + Acetyl-CoA (R00236, EC 6.2.1.1). Catalysed by acetyl-CoA synthetase: acs.
